AMP biosynthesis via salvage pathway in Paracoccus solventivorans

Class: Purine metabolism. Proteins placed by automatic annotation (unreviewed entries).

Sub-pathway: AMP from ADP
Step 1 of 1: adenylate kinase (EC 2.7.4.3). Genes: adk (SAMN05444389_107170, A0A1M7I385)
  AMP + ATP = 2 ADP [RHEA:12973]
